# Folate biosynthesis - Pedobacter ginsengisoli
KEGG pathway pgs00790
Organism: Pedobacter ginsengisoli (Prokaryotes > Bacteria > Bacteroidota > Pedobacter)
Derived from the reference map by orthology, which does not show that the pathway is active here.
Only part of this genome's gene assignments is listed here.
Class: Metabolism > Metabolism of cofactors and vitamins

Tetrahydrofolate biosynthesis, GTP => THF (module M00126, complete in this genome):
(1) GTP => Formamidopyrimidine nucleoside triphosphate. GTP + H2O <=> Formamidopyrimidine nucleoside triphosphate (R00428, EC 3.5.4.16). Catalysed by GTP cyclohydrolase IA: CPT03_03650, CPT03_08720, folE (CPT03_17640).
(2) Formamidopyrimidine nucleoside triphosphate => 2,5-Diaminopyrimidine nucleoside triphosphate. Formamidopyrimidine nucleoside triphosphate + H2O <=> 2,5-Diaminopyrimidine nucleoside triphosphate + Formate (R05046, EC 3.5.4.16). Catalysed by GTP cyclohydrolase IA: CPT03_03650, CPT03_08720, folE.
(3) 2,5-Diaminopyrimidine nucleoside triphosphate <=> 2,5-Diamino-6-(5'-triphosphoryl-3',4'-trihydroxy-2'-oxopentyl)-amino-4-oxopyrimidine (R05048, EC 3.5.4.16). Catalysed by GTP cyclohydrolase IA: CPT03_03650, CPT03_08720, folE.
(4) 2,5-Diamino-6-(5'-triphosphoryl-3',4'-trihydroxy-2'-oxopentyl)-amino-4-oxopyrimidine => 7,8-Dihydroneopterin 3'-triphosphate. 7,8-Dihydroneopterin 3'-triphosphate + H2O <=> 2,5-Diamino-6-(5'-triphosphoryl-3',4'-trihydroxy-2'-oxopentyl)-amino-4-oxopyrimidine (R04639, EC 3.5.4.16). Catalysed by GTP cyclohydrolase IA: CPT03_03650, CPT03_08720, folE.
(5) 7,8-Dihydroneopterin 3'-triphosphate => Dihydroneopterin phosphate. Reaction R04638.
(6) Dihydroneopterin phosphate => 7,8-Dihydroneopterin. Reaction R04621.
  Alternative to steps 5-6: 7,8-Dihydroneopterin 3'-triphosphate => 7,8-Dihydroneopterin. 7,8-Dihydroneopterin 3'-triphosphate + 3 H2O <=> 7,8-Dihydroneopterin + 3 Orthophosphate (R04620, EC 3.1.3.1). Catalysed by alkaline phosphatase: CPT03_16000.
(7) 7,8-Dihydroneopterin => 6-(Hydroxymethyl)-7,8-dihydropterin. 7,8-Dihydroneopterin <=> Glycolaldehyde + 6-(Hydroxymethyl)-7,8-dihydropterin (R03504, EC 4.1.2.25). Catalysed by 7,8-dihydroneopterin aldolase/epimerase/oxygenase: CPT03_06895.
(8) 6-(Hydroxymethyl)-7,8-dihydropterin => 6-Hydroxymethyl-7,8-dihydropterin diphosphate. ATP + 6-(Hydroxymethyl)-7,8-dihydropterin <=> AMP + 6-Hydroxymethyl-7,8-dihydropterin diphosphate (R03503, EC 2.7.6.3). Catalysed by 2-amino-4-hydroxy-6-hydroxymethyldihydropteridine diphosphokinase: folK (CPT03_11595).
(9) From the product of step 7: 6-(Hydroxymethyl)-7,8-dihydropterin => Dihydropteroate. 6-(Hydroxymethyl)-7,8-dihydropterin + 4-Aminobenzoate <=> Dihydropteroate + H2O (R03066, EC 2.5.1.15). Catalysed by dihydropteroate synthase: folP (CPT03_15380).
(10) From the product of step 8: 6-Hydroxymethyl-7,8-dihydropterin diphosphate => Dihydropteroate. 6-Hydroxymethyl-7,8-dihydropterin diphosphate + 4-Aminobenzoate <=> Diphosphate + Dihydropteroate (R03067, EC 2.5.1.15). Catalysed by dihydropteroate synthase: folP.
(11) Dihydropteroate => Dihydrofolate. ATP + Dihydropteroate + L-Glutamate <=> ADP + Orthophosphate + Dihydrofolate (R02237, EC 6.3.2.12, 6.3.2.17). Catalysed by dihydrofolate synthase / folylpolyglutamate synthase: CPT03_00250.
(12) Dihydrofolate <=> Tetrahydrofolate. Tetrahydrofolate + NAD+ <=> Dihydrofolate + NADH + H+ (R00936, EC 1.5.1.3). Catalysed by dihydrofolate reductase: CPT03_01480. Alternatively: Tetrahydrofolate + NADP+ <=> Dihydrofolate + NADPH + H+ (R00939, EC 1.5.1.3). Catalysed by dihydrofolate reductase: CPT03_01480.

PreQ1 biosynthesis, GTP => 7-Aminomethyl-7-deazaguanine (module M00988, partly present):
(1) GTP => Formamidopyrimidine nucleoside triphosphate. Reaction R00428 (CPT03_03650, CPT03_08720, folE), as in step 1 of module M00126.
(2) Formamidopyrimidine nucleoside triphosphate => 2,5-Diaminopyrimidine nucleoside triphosphate. Reaction R05046 (CPT03_03650, CPT03_08720, folE), as in step 2 of module M00126.
(3) 2,5-Diaminopyrimidine nucleoside triphosphate => 2,5-Diamino-6-(5'-triphosphoryl-3',4'-trihydroxy-2'-oxopentyl)-amino-4-oxopyrimidine. Reaction R05048 (CPT03_03650, CPT03_08720, folE), as in step 3 of module M00126.
(4) 2,5-Diamino-6-(5'-triphosphoryl-3',4'-trihydroxy-2'-oxopentyl)-amino-4-oxopyrimidine => 7,8-Dihydroneopterin 3'-triphosphate. Reaction R04639 (CPT03_03650, CPT03_08720, folE), as in step 4 of module M00126.
(5) 7,8-Dihydroneopterin 3'-triphosphate => 6-Carboxy-5,6,7,8-tetrahydropterin. 7,8-Dihydroneopterin 3'-triphosphate + H2O <=> 6-Carboxy-5,6,7,8-tetrahydropterin + Acetaldehyde + Triphosphate (R09959, EC 4.1.2.50). Catalysed by 6-pyruvoyltetrahydropterin/6-carboxytetrahydropterin synthase: CPT03_17645.
(6) 6-Carboxy-5,6,7,8-tetrahydropterin => 7-Carboxy-7-carbaguanine. 6-Carboxy-5,6,7,8-tetrahydropterin <=> 7-Carboxy-7-carbaguanine + Ammonia (R10002, EC 4.3.99.3). Catalysed by 7-carboxy-7-deazaguanine synthase: CPT03_08860.
(7) 7-Carboxy-7-carbaguanine => 7-Cyano-7-carbaguanine. Reaction R09978.
(8) 7-Cyano-7-carbaguanine => 7-Aminomethyl-7-carbaguanine. Reaction R07605.

Molybdenum cofactor biosynthesis, GTP => molybdenum cofactor (module M00880, partly present):
(1) GTP => (8S)-3',8-Cyclo-7,8-dihydroguanosine 5'-triphosphate. GTP + S-Adenosyl-L-methionine + Reduced acceptor <=> (8S)-3',8-Cyclo-7,8-dihydroguanosine 5'-triphosphate + 5'-Deoxyadenosine + L-Methionine + Acceptor (R09394, EC 4.1.99.22). Catalysed by GTP 3',8-cyclase: CPT03_05305.
(2) (8S)-3',8-Cyclo-7,8-dihydroguanosine 5'-triphosphate => Precursor Z. (8S)-3',8-Cyclo-7,8-dihydroguanosine 5'-triphosphate + H2O <=> Precursor Z + Diphosphate (R11372, EC 4.6.1.17). Catalysed by cyclic pyranopterin monophosphate synthase: CPT03_05335.
(3) Precursor Z => Molybdopterin. Precursor Z + 2 Thiocarboxy-[sulfur-carrier protein] <=> Molybdopterin + 2 Sulfur-carrier protein (R09395, EC 2.8.1.12). Catalysed by molybdopterin synthase catalytic subunit: CPT03_05295.
(4) Molybdopterin => Adenylated molybdopterin. Reaction R09726.
(5) Adenylated molybdopterin => Molybdoenzyme molybdenum cofactor. Adenylated molybdopterin + Molybdate <=> Molybdoenzyme molybdenum cofactor + AMP + H2O (R09735, EC 2.10.1.1). Catalysed by molybdopterin molybdotransferase: CPT03_05330.

Further reactions:
  GTP => 2,5-Diamino-6-(5-phospho-D-ribosylamino)pyrimidin-4(3H)-one. GTP + 4 H2O <=> Formate + 2,5-Diamino-6-(5-phospho-D-ribosylamino)pyrimidin-4(3H)-one + 2 Orthophosphate (R00425, EC 3.5.4.25). Catalysed by 3,4-dihydroxy 2-butanone 4-phosphate synthase / GTP cyclohydrolase II: CPT03_14940.
  7,8-Dihydroneopterin 3'-triphosphate => 6-Pyruvoyltetrahydropterin. 7,8-Dihydroneopterin 3'-triphosphate <=> 6-Pyruvoyltetrahydropterin + Triphosphate (R04286, EC 4.2.3.12). Catalysed by 6-pyruvoyltetrahydropterin/6-carboxytetrahydropterin synthase: CPT03_17645.
  7,8-Dihydroneopterin => 7,8-Dihydroxanthopterin. 7,8-Dihydroneopterin + Oxygen <=> 7,8-Dihydroxanthopterin + Formate + Glycolaldehyde (R11037, EC 1.13.11.81). Catalysed by 7,8-dihydroneopterin aldolase/epimerase/oxygenase: CPT03_06895.
  7,8-Dihydroneopterin <=> 7,8-Dihydromonapterin (R11073, EC 5.1.99.8). Catalysed by 7,8-dihydroneopterin aldolase/epimerase/oxygenase: CPT03_06895.
  Dihydrofolate <=> Folate. Dihydrofolate + NAD+ <=> Folate + NADH + H+ (R02235, EC 1.5.1.3). Catalysed by dihydrofolate reductase: CPT03_01480.
  Folate => Tetrahydrofolate. Tetrahydrofolate + 2 NAD+ <=> Folate + 2 NADH + 2 H+ (R00937, EC 1.5.1.3). Catalysed by dihydrofolate reductase: CPT03_01480.
  Tetrahydrofolate <=> THF-L-glutamate. ATP + Tetrahydrofolate + L-Glutamate <=> ADP + Orthophosphate + THF-L-glutamate (R00942, EC 6.3.2.17). Catalysed by dihydrofolate synthase / folylpolyglutamate synthase: CPT03_00250.
  Folate => Tetrahydrofolate. Tetrahydrofolate + 2 NADP+ <=> Folate + 2 NADPH + 2 H+ (R00940, EC 1.5.1.3). Catalysed by dihydrofolate reductase: CPT03_01480.
  Dihydrofolate <=> Folate. Dihydrofolate + NADP+ <=> Folate + NADPH + H+ (R02236, EC 1.5.1.3). Catalysed by dihydrofolate reductase: CPT03_01480.
  Tetrahydrobiopterin => 4a-Hydroxytetrahydrobiopterin. L-Phenylalanine + Tetrahydrobiopterin + Oxygen <=> L-Tyrosine + 4a-Hydroxytetrahydrobiopterin (R07211, EC 1.14.16.1). Catalysed by phenylalanine-4-hydroxylase: CPT03_12705.
  4a-Hydroxytetrahydrobiopterin => Dihydrobiopterin. 4a-Hydroxytetrahydrobiopterin <=> Dihydrobiopterin + H2O (R04734, EC 4.2.1.96). Catalysed by 4a-hydroxytetrahydrobiopterin dehydratase: CPT03_01905.
  7,8-Dihydrobiopterin => Tetrahydrobiopterin. Tetrahydrobiopterin + NADP+ <=> 7,8-Dihydrobiopterin + NADPH + H+ (R11765, EC 1.5.1.3). Catalysed by dihydrofolate reductase: CPT03_01480.
  Molybdoenzyme molybdenum cofactor => Guanylyl molybdenum cofactor. Molybdoenzyme molybdenum cofactor + GTP <=> Guanylyl molybdenum cofactor + Diphosphate (R11581, EC 2.7.7.77). Catalysed by molybdenum cofactor guanylyltransferase: CPT03_05290.
  Chorismate => 4-Amino-4-deoxychorismate. Chorismate + L-Glutamine <=> 4-Amino-4-deoxychorismate + L-Glutamate (R01716, EC 2.6.1.85). Catalysed by para-aminobenzoate synthetase component I: CPT03_00420.
  THF-polyglutamate <=> THF-polyglutamate. ATP + THF-polyglutamate(n) + L-Glutamate <=> ADP + Orthophosphate + THF-polyglutamate(n+1) (R04241, EC 6.3.2.17). Catalysed by dihydrofolate synthase / folylpolyglutamate synthase: CPT03_00250.

Modules complete in this genome:
  Tetrahydrofolate biosynthesis, GTP => THF (M00126)
